Coenzyme A biosynthesis in Shewanella woodyi ATCC 51908

Class: Cofactor biosynthesis. Proteins placed by automatic annotation (unreviewed entries).

Sub-pathway: CoA from (R)-pantothenate
Step 3 of 5: phosphopantothenoylcysteine decarboxylase (EC 4.1.1.36); phosphopantothenate--cysteine ligase (CTP) (EC 6.3.2.5). Genes: coaBC (Swoo_4562, B1KL06)
  N-[(R)-4-phosphopantothenoyl]-L-cysteine + H(+) = (R)-4'-phosphopantetheine + CO2 [RHEA:16793]
  (R)-4'-phosphopantothenate + L-cysteine + CTP = N-[(R)-4-phosphopantothenoyl]-L-cysteine + CMP + diphosphate + H(+) [RHEA:19397]
Step 5 of 5: dephospho-CoA kinase (EC 2.7.1.24). Genes: coaE (Swoo_0302, B1KNA6)
  3'-dephospho-CoA + ATP = ADP + CoA + H(+) [RHEA:18245]
